KBase model GCF_001660045.1: Cofactor and Prosthetic Group Biosynthesis
Organism: Streptomyces parvulus
6 reactions and 11 genes.
The model file names no subsystems; reactions are grouped by the subsystem or pathway that their identifiers have in BiGG, VMH, KEGG or MetaCyc, so a group may be only a fragment of its pathway.

1. Biotin synthase, EC 2.8.1.6
   S-Adenosyl-L-methionine + S + Dethiobiotin => L-Methionine + H+ + BIOT + 5'-Deoxyadenosine  (cytosol)
   Genes: bioB

2. 2C-methyl-D-erythritol 2,4 cyclodiphosphate dehydratase
   NADH + H+ + 2-C-methyl-D-erythritol2-4-cyclodiphosphate => H2O + NAD + 1-Hydroxy-2-methyl-2-butenyl 4-diphosphate  (cytosol)
   Genes: ispG and ispG

3. thiazole phosphate synthesis
   ATP + L-Tyrosine + L-Cysteine + 1-deoxy-D-xylulose5-phosphate => H2O + CO2 + PPi + AMP + L-Alanine + 2 H+ + 4-Methyl-5--2-phosphoethyl-thiazole + 4-Hydroxy-benzylalcohol  (cytosol)
   Genes: Spa2297_RS03525 and thiS and Spa2297_RS07455 and Spa2297_RS23210 and Spa2297_RS08655 and Spa2297_RS08895 and moeZ and Spa2297_RS08840

4. Cobalt-precorrin-2 C(20)-methyltransferase, EC 2.1.1.151
   S-Adenosyl-L-methionine + 2 H+ + Cobalt-precorrin 2 <=> S-Adenosyl-homocysteine + Cobalt-precorrin 3  (cytosol)
   Genes: Spa2297_RS00590

5. S-adenosylmethione:2-demethylmenaquinone methyltransferase
   S-Adenosyl-L-methionine + 2-Demethylmenaquinone 8 => S-Adenosyl-homocysteine + H+ + Menaquinone 8  (cytosol)

6. 4-amino-2-methyl-5-phosphomethylpyrimidine synthetase
   H2O + NAD + AIR => NADH + 2 Formate + 4 H+ + 4-Amino-5-phosphomethyl-2-methylpyrimidine  (cytosol)

Genes: bioB, ispG, Spa2297_RS03525, thiS, Spa2297_RS07455, Spa2297_RS23210, Spa2297_RS08655, Spa2297_RS08895, moeZ, Spa2297_RS08840, Spa2297_RS00590